L-tryptophan degradation via kynurenine pathway in Photobacterium halotolerans

Class: Amino-acid degradation. Proteins placed by automatic annotation (unreviewed entries).

Sub-pathway: L-kynurenine from L-tryptophan
Step 1 of 2: tryptophan 2,3-dioxygenase (EC 1.13.11.11). Genes: kynA (KY46_14385, A0A0F5VBU6)
  L-tryptophan + O2 = N-formyl-L-kynurenine [RHEA:24536]
Step 2 of 2: arylformamidase (EC 3.5.1.9). Genes: kynB (KY46_14380, A0A0F5VAS7)
  N-formyl-L-kynurenine + H2O = L-kynurenine + formate + H(+) [RHEA:13009]
